A KEGG organism pathway
Organism: Chenopodium quinoa (quinoa) (Eukaryotes > Plants > Eudicots > Goosefoot family)
Derived from the reference map by orthology, which does not show that the pathway is active here.
Only part of this genome's gene assignments is listed here.

[Interactions and regulation (reference wiring, genes placed by orthology)]
The complex of 110706412 [C3ORF10] + 110701411 [CYFIP]/110736733 [CYFIP] activates 110712379 [ACTR3]/110694659 [ACTR2]/110718077 [ARPC2].
110690921 [MAP2K1]/110707675 [MAP2K1] activates 110711875 [ERK]/110740333 [ERK] by phosphorylation.
The complex of 110706412 [C3ORF10] + 110701411 [CYFIP]/110736733 [CYFIP] activates 110712379 [ACTR3]/110694659 [ACTR2]/110718077 [ARPC2].

[Genes]
110695651: shaggy-related protein kinase kappa isoform X1 [K03083; EC 2.7.11.26]
110698401: shaggy-related protein kinase kappa-like isoform X1 [K03083; EC 2.7.11.26]
110690921: mitogen-activated protein kinase kinase 6-like [K04368; EC 2.7.12.2]
110707675: mitogen-activated protein kinase kinase 6-like [K04368; EC 2.7.12.2]
110711875: mitogen-activated protein kinase 13-like [K04371; EC 2.7.11.24]
110740333: mitogen-activated protein kinase homolog NTF6-like [K04371; EC 2.7.11.24]
110686691: rac-like GTP-binding protein 3 [K04392]
110694738: rac-like GTP-binding protein RHO1 [K04392]
110720579: rac-like GTP-binding protein 5 [K04392]
110721125: rac-like GTP-binding protein 5 [K04392]
110724424: rac-like GTP-binding protein RHO1 [K04392]
110730525: rac-like GTP-binding protein RAC9 isoform X1 [K04392]
110687916: histone acetyltransferase HAC1-like [K04498; EC 2.3.1.48]
110724852: histone acetyltransferase HAC1-like [K04498; EC 2.3.1.48]
110726769: histone acetyltransferase HAC1-like [K04498; EC 2.3.1.48]
110700707: presenilin-like protein At2g29900 [K04505; EC 3.4.23.-]
110701411: protein PIR-like isoform X1 [K05749]
110736733: protein PIR-like [K05749]
110706412: protein BRICK 1 [K05752]
110718077: actin-related protein 2/3 complex subunit 2A-like [K05758]
110683372: serine/threonine-protein phosphatase PP1 isozyme 2-like [K06269; EC 3.1.3.16]
110688349: serine/threonine-protein phosphatase PP1 isozyme 2 [K06269; EC 3.1.3.16]
110693076: serine/threonine-protein phosphatase PP1 isozyme 2-like isoform X1 [K06269; EC 3.1.3.16]
110704571: serine/threonine-protein phosphatase PP1-like [K06269; EC 3.1.3.16]
110708350: serine/threonine-protein phosphatase PP1-like [K06269; EC 3.1.3.16]
110708700: serine/threonine-protein phosphatase PP1 isozyme 9-like [K06269; EC 3.1.3.16]
110717356: serine/threonine-protein phosphatase PP1 isozyme 2-like isoform X1 [K06269; EC 3.1.3.16]
110719596: serine/threonine-protein phosphatase PP1 isoform X1 [K06269; EC 3.1.3.16]
110722291: serine/threonine-protein phosphatase PP1 [K06269; EC 3.1.3.16]
110722606: serine/threonine-protein phosphatase PP1 [K06269; EC 3.1.3.16]
110733345: serine/threonine-protein phosphatase PP1-like [K06269; EC 3.1.3.16]
110736833: serine/threonine-protein phosphatase PP1 isozyme 9 [K06269; EC 3.1.3.16]
110694659: actin-related protein 2-like isoform X1 [K17260]
110712379: actin-related protein 3-like [K18584]
110689704: leucine-rich repeat protein SHOC2 [K19613]

Name of this pathway: Cadherin signaling - Chenopodium quinoa (quinoa)
KEGG pathway cqi04519
